# Protein biosynthesis > ribosome biogenesis > rRNA biosynthesis > post-transcriptional rRNA modification > pseudouridylation > H/ACA small nucleolar ribonucleoprotein (snoRNP) rRNA pseudouridylation complex

Organism: Populus trichocarpa
Source: MapMan bin assignment (PLAZA 5.0)

Protein biosynthesis > ribosome biogenesis > rRNA biosynthesis > post-transcriptional rRNA modification > pseudouridylation > H/ACA small nucleolar ribonucleoprotein (snoRNP) rRNA pseudouridylation complex > pseudouridine synthase component Nap57/CBF5 (2):
LOC7458946, LOC7473584

Protein biosynthesis > ribosome biogenesis > rRNA biosynthesis > post-transcriptional rRNA modification > pseudouridylation > H/ACA small nucleolar ribonucleoprotein (snoRNP) rRNA pseudouridylation complex > core component Gar1 (2):
- LOC18108236 (putative H/ACA ribonucleoprotein complex subunit 1-like protein 1)
- LOC7489670 (putative H/ACA ribonucleoprotein complex subunit 1-like protein 1)

Protein biosynthesis > ribosome biogenesis > rRNA biosynthesis > post-transcriptional rRNA modification > pseudouridylation > H/ACA small nucleolar ribonucleoprotein (snoRNP) rRNA pseudouridylation complex > core component Nop10 (2):
LOC7471960, LOC18099671

Protein biosynthesis > ribosome biogenesis > rRNA biosynthesis > post-transcriptional rRNA modification > pseudouridylation > H/ACA small nucleolar ribonucleoprotein (snoRNP) rRNA pseudouridylation complex > non-core component Nhp2/Naf1 (2):
- LOC7497394 (H/ACA ribonucleoprotein complex non-core subunit NAF1)
- LOC18108595 (uncharacterized LOC18108595)

Identifier: 17.1.1.2.2.1
Parent bin: Protein biosynthesis > ribosome biogenesis > rRNA biosynthesis > post-transcriptional rRNA modification > pseudouridylation
Child terms with annotated genes: Protein biosynthesis > ribosome biogenesis > rRNA biosynthesis > post-transcriptional rRNA modification > pseudouridylation > H/ACA small nucleolar ribonucleoprotein (snoRNP) rRNA pseudouridylation complex > pseudouridine synthase component Nap57/CBF5 (2); Protein biosynthesis > ribosome biogenesis > rRNA biosynthesis > post-transcriptional rRNA modification > pseudouridylation > H/ACA small nucleolar ribonucleoprotein (snoRNP) rRNA pseudouridylation complex > core component Gar1 (2); Protein biosynthesis > ribosome biogenesis > rRNA biosynthesis > post-transcriptional rRNA modification > pseudouridylation > H/ACA small nucleolar ribonucleoprotein (snoRNP) rRNA pseudouridylation complex > core component Nop10 (2); Protein biosynthesis > ribosome biogenesis > rRNA biosynthesis > post-transcriptional rRNA modification > pseudouridylation > H/ACA small nucleolar ribonucleoprotein (snoRNP) rRNA pseudouridylation complex > non-core component Nhp2/Naf1 (2)
